L-arabinose degradation via L-ribulose in Panacibacter ginsenosidivorans

Class: Carbohydrate degradation. Proteins placed by automatic annotation (unreviewed entries).

Sub-pathway: D-xylulose 5-phosphate from L-arabinose (bacterial route)
Step 1 of 3: L-arabinose isomerase (EC 5.3.1.4). Genes: araA (FRZ67_11965, A0A5B8V9H3)
  beta-L-arabinopyranose = L-ribulose [RHEA:14821]
